Pathway: Lysine biosynthesis - Herbaspirillum seropedicae SmR1
KEGG pathway hse00300
Organism: Herbaspirillum seropedicae SmR1 (Prokaryotes > Bacteria > Betaproteobacteria > Herbaspirillum)
Derived from the reference map by orthology, which does not show that the pathway is active here.
Class: Metabolism > Amino acid metabolism

[Lysine biosynthesis, succinyl-DAP pathway, aspartate => lysine (module M00016, complete in this genome)]
(1) L-Aspartate => 4-Phospho-L-aspartate. ATP + L-Aspartate <=> ADP + 4-Phospho-L-aspartate (R00480, EC 2.7.2.4). Catalysed by aspartate kinase: lysC (Hsero_2141).
(2) 4-Phospho-L-aspartate => L-Aspartate 4-semialdehyde. L-Aspartate 4-semialdehyde + Orthophosphate + NADP+ <=> 4-Phospho-L-aspartate + NADPH + H+ (R02291, EC 1.2.1.11). Catalysed by aspartate-semialdehyde dehydrogenase: asd (Hsero_3296).
(3) L-Aspartate 4-semialdehyde => (2S,4S)-4-Hydroxy-2,3,4,5-tetrahydrodipicolinate. L-Aspartate 4-semialdehyde + Pyruvate <=> (2S,4S)-4-Hydroxy-2,3,4,5-tetrahydrodipicolinate + H2O (R10147, EC 4.3.3.7). Catalysed by 4-hydroxy-tetrahydrodipicolinate synthase: dapA (Hsero_3276), dapA (Hsero_1284).
(4) (2S,4S)-4-Hydroxy-2,3,4,5-tetrahydrodipicolinate => 2,3,4,5-Tetrahydrodipicolinate. 2,3,4,5-Tetrahydrodipicolinate + NAD+ + H2O <=> (2S,4S)-4-Hydroxy-2,3,4,5-tetrahydrodipicolinate + NADH + H+ (R04198, EC 1.17.1.8). Catalysed by 4-hydroxy-tetrahydrodipicolinate reductase: dapB (Hsero_0606). Alternatively: 2,3,4,5-Tetrahydrodipicolinate + NADP+ + H2O <=> (2S,4S)-4-Hydroxy-2,3,4,5-tetrahydrodipicolinate + NADPH + H+ (R04199, EC 1.17.1.8). Catalysed by 4-hydroxy-tetrahydrodipicolinate reductase: dapB.
(5) 2,3,4,5-Tetrahydrodipicolinate => N-Succinyl-2-L-amino-6-oxoheptanedioate. Succinyl-CoA + 2,3,4,5-Tetrahydrodipicolinate + H2O <=> CoA + N-Succinyl-2-L-amino-6-oxoheptanedioate (R04365, EC 2.3.1.117). Catalysed by 2,3,4,5-tetrahydropyridine-2,6-dicarboxylate N-succinyltransferase: dapD (Hsero_2162).
(6) N-Succinyl-2-L-amino-6-oxoheptanedioate <=> N-Succinyl-LL-2,6-diaminoheptanedioate. N-Succinyl-LL-2,6-diaminoheptanedioate + 2-Oxoglutarate <=> N-Succinyl-2-L-amino-6-oxoheptanedioate + L-Glutamate (R04475, EC 2.6.1.17). Catalysed by acetylornithine/N-succinyldiaminopimelate aminotransferase: argM (Hsero_3327); N-succinyldiaminopimelate aminotransferase: dapC (Hsero_2163).
(7) N-Succinyl-LL-2,6-diaminoheptanedioate => LL-2,6-Diaminoheptanedioate. N-Succinyl-LL-2,6-diaminoheptanedioate + H2O <=> Succinate + LL-2,6-Diaminoheptanedioate (R02734, EC 3.5.1.18). Catalysed by succinyl-diaminopimelate desuccinylase: dapE (Hsero_2160), Hsero_4742.
(8) LL-2,6-Diaminoheptanedioate <=> meso-2,6-Diaminoheptanedioate (R02735, EC 5.1.1.7). Catalysed by diaminopimelate epimerase: dapF (Hsero_4293).
(9) meso-2,6-Diaminoheptanedioate => L-Lysine. meso-2,6-Diaminoheptanedioate <=> L-Lysine + CO2 (R00451, EC 4.1.1.20). Catalysed by diaminopimelate decarboxylase: lysA (Hsero_0191), lysA (Hsero_2728).

[Further reactions]
- 2-Oxoadipate <=> L-2-Aminoadipate. L-2-Aminoadipate + 2-Oxoglutarate <=> 2-Oxoadipate + L-Glutamate (R01939, EC 2.6.1.39). Catalysed by 2-aminoadipate transaminase: Hsero_1813.
- meso-2,6-Diaminoheptanedioate => UDP-N-acetylmuramoyl-L-alanyl-gamma-D-glutamyl-meso-2,6-diaminopimelate. ATP + UDP-N-acetylmuramoyl-L-alanyl-D-glutamate + meso-2,6-Diaminoheptanedioate <=> ADP + Orthophosphate + UDP-N-acetylmuramoyl-L-alanyl-gamma-D-glutamyl-meso-2,6-diaminopimelate (R02788, EC 6.3.2.13). Catalysed by UDP-N-acetylmuramoyl-L-alanyl-D-glutamate--2,6-diaminopimelate ligase: murE (Hsero_0331).
- UDP-N-acetylmuramoyl-L-alanyl-gamma-D-glutamyl-meso-2,6-diaminopimelate => UDP-N-acetylmuramoyl-L-alanyl-D-glutamyl-6-carboxy-L-lysyl-D-alanyl-D-alanine. ATP + UDP-N-acetylmuramoyl-L-alanyl-gamma-D-glutamyl-meso-2,6-diaminopimelate + D-Alanyl-D-alanine <=> ADP + Orthophosphate + UDP-N-acetylmuramoyl-L-alanyl-D-glutamyl-6-carboxy-L-lysyl-D-alanyl-D-alanine (R04617, EC 6.3.2.10). Catalysed by UDP-N-acetylmuramoyl-tripeptide--D-alanyl-D-alanine ligase: murF (Hsero_0332).
- L-Homoserine <=> L-Aspartate 4-semialdehyde. L-Homoserine + NAD+ <=> L-Aspartate 4-semialdehyde + NADH + H+ (R01773, EC 1.1.1.3). Catalysed by homoserine dehydrogenase: thrA (Hsero_2094).
- L-Homoserine <=> L-Aspartate 4-semialdehyde. L-Homoserine + NADP+ <=> L-Aspartate 4-semialdehyde + NADPH + H+ (R01775, EC 1.1.1.3). Catalysed by homoserine dehydrogenase: thrA.

[Modules complete in this genome]
- Lysine biosynthesis, succinyl-DAP pathway, aspartate => lysine (M00016)
